A KEGG organism pathway
Organism: Paraburkholderia phenoliruptrix (Prokaryotes > Bacteria > Betaproteobacteria > Paraburkholderia)
Derived from the reference map by orthology, which does not show that the pathway is active here.

## Interactions and regulation (reference wiring, genes placed by orthology)
Key: -> activation, -| inhibition, => induced expression, =| repressed expression, --- binding, -+- dissociation, ..> indirect effect, -/- lost interaction, ... state change.
BUPH_04152 [ptsI] -> BUPH_04151 [ptsH] (phosphorylation)
BUPH_04151 [ptsH] -> BUPH_04184 [nagE]; BUPH_04150 [manXa] (phosphorylation)
BUPH_04150 [manXa] is linked to D-Mannose 6-phosphate (relation type not given)
BUPH_04184 [nagE] is linked to N-Acetyl-D-glucosamine 6-phosphate (relation type not given)
BUPH_04152 [ptsI] -> BUPH_00835 [fruB]/BUPH_04183 [fruB]/BUPH_04151 [ptsH] (phosphorylation)
BUPH_00835 [fruB]/BUPH_04183 [fruB]/BUPH_04151 [ptsH] -> BUPH_00837 [fruA] (phosphorylation)
D-Mannose is linked to BUPH_04150 [manXa] (relation type not given)
BUPH_00836 [fruK] is linked to beta-D-Fructose 1,6-bisphosphate (relation type not given)
N-Acetyl-D-glucosamine is linked to BUPH_04184 [nagE] (relation type not given)
Nitrogen is linked to BUPH_04207 [ptsN] (relation type not given)

## Genes
BUPH_04152: phosphotransferase system, enzyme I, PtsI [K08483; EC 2.7.3.9]
BUPH_04151: phosphocarrier protein [K02784]
BUPH_04184: PTS system, N-acetylglucosamine-specific IIB component [K02804; EC 2.7.1.193]
BUPH_04150: PTS system, ascorbate-specific IIA component [K02793; EC 2.7.1.191]
BUPH_00835: PTS system, fructose-specific IIA component [K23993; EC 2.7.3.9, 2.7.1.202]
BUPH_04183: PTS system, fructose-specific IIA component [K23993; EC 2.7.3.9, 2.7.1.202]
BUPH_00837: PTS system, fructose-specific IIB component [K02770; EC 2.7.1.202]
BUPH_00836: 1-phosphofructokinase [K00882; EC 2.7.1.56]
BUPH_04207: PTS system, nitrogen regulatory IIA component [K02806; EC 2.7.1.-]

This pathway is Phosphotransferase system (PTS) - Paraburkholderia phenoliruptrix.
KEGG pathway bpx02060
Class: Environmental Information Processing > Membrane transport

The phosphoenolpyruvate (PEP)-dependent phosphotransferase system (PTS) is a major mechanism used by bacteria for uptake of carbohydrates, particularly hexoses, hexitols, and disaccharides, where the source of energy is from PEP. The PTS consists of two general components, enzyme I (EI) and histidine phosphocarrier protein (HPr), and of membrane-bound sugar specific permeases (enzymes II). Each enzyme II (EII) complex consists of one or two hydrophobic integral membrane domains (domains C and D) and two hydrophilic domains (domains A and B). EII complexes may exist as distinct proteins or as a single multidomain protein. The PTS catalyzes the uptake of carbohydrates and their conversion into their respective phosphoesters during transport. There are four successive phosphoryl transfers in the PTS. Initial autophosphorylation of EI, using PEP as a substrate, is followed by transfer of the phosphoryl group from EI to HPr. EIIA catalyzes the self-phosphoryl transfer from HPr after which the phosphoryl group is transferred to histidine or cysteine residues of EIIB. The sugar is transported through the membrane-bound EIIC and is phosphorylated by the appropriate sugar-specific EIIB.
